LPS lipid A biosynthesis in Rhodococcus tukisamuensis

Class: Bacterial outer membrane biogenesis. Proteins placed by automatic annotation (unreviewed entries).

Member: glucosamine-1-phosphate N-acetyltransferase (EC 2.3.1.157); UDP-N-acetylglucosamine diphosphorylase (EC 2.7.7.23). Genes: glmU (SAMN05444580_1117, A0A1G7AK68)
  alpha-D-glucosamine 1-phosphate + acetyl-CoA = N-acetyl-alpha-D-glucosamine 1-phosphate + CoA + H(+) [RHEA:13725]
  N-acetyl-alpha-D-glucosamine 1-phosphate + UTP + H(+) = UDP-N-acetyl-alpha-D-glucosamine + diphosphate [RHEA:13509]
